Organism: Chryseobacterium rhizoplanae. Proteins placed by automatic annotation (unreviewed entries).

Sub-pathway: L-serine from 3-phospho-D-glycerate
Step 2 of 3: phosphoserine transaminase (EC 2.6.1.52). Genes: serC (SAMN06265171_101480, A0A521AWJ1)
  O-phospho-L-serine + 2-oxoglutarate = 3-phosphooxypyruvate + L-glutamate [RHEA:14329]
  4-(phosphooxy)-L-threonine + 2-oxoglutarate = (R)-3-hydroxy-2-oxo-4-phosphooxybutanoate + L-glutamate [RHEA:16573]

Pathway: L-serine biosynthesis (amino-acid biosynthesis) in Chryseobacterium rhizoplanae.
